Organism: Triticum aestivum
Source: MapMan bin assignment (PLAZA 5.0) (part 5 of 5)

NF-Y transcription factor complex, continued:
- LOC123189700 (nuclear transcription factor Y subunit B-3-like)
- LOC123102190 (nuclear transcription factor Y subunit A-7)
- LOC123134451 (nuclear transcription factor Y subunit B-3-like)
- LOC123112331 (nuclear transcription factor Y subunit C-6)
- LOC123136300 (nuclear transcription factor Y subunit B-3)
- LOC123122712 (nuclear transcription factor Y subunit A-10)
- LOC123095784 (nuclear transcription factor Y subunit A-7)
- LOC123052135 (nuclear transcription factor Y subunit B-10)
- LOC123180040 (nuclear transcription factor Y subunit C-3-like)
- LOC123130885 (nuclear transcription factor Y subunit B-3-like)
- TraesCS7A03G0500400
- LOC123138474 (nuclear transcription factor Y subunit A-4)
- LOC123059869 (nuclear transcription factor Y subunit B-8)
- LOC123049577 (nuclear transcription factor Y subunit B-3)
- LOC123160284 (nuclear transcription factor Y subunit C-3-like)
- LOC123163118 (nuclear transcription factor Y subunit C-4)
- LOC123119379 (nuclear transcription factor Y subunit A-7)
- LOC123168379 (nuclear transcription factor Y subunit C-4)
- LOC123104898 (nuclear transcription factor Y subunit A-10)
- TraesCS7D03G1097000
- LOC123162383 (nuclear transcription factor Y subunit C-4)
- LOC123059400 (nuclear transcription factor Y subunit B-3)
- LOC123059188
- LOC123110357 (nuclear transcription factor Y subunit A-7)

B3 transcription factor superfamily (206):
LOC123040962, LOC123042092, LOC123042732, LOC123043684, LOC123044000, LOC123044080, LOC123044544, LOC123045540, LOC123045925, LOC123046097, LOC123046224, LOC123046954, LOC123047319, LOC123048985, LOC123048986, LOC123050630, LOC123051553, LOC123051880, LOC123051951, LOC123052404, LOC123053385, LOC123053978, LOC123054096, LOC123054577, LOC123054784,
LOC123055124, LOC123057724, LOC123058177, LOC123058993, LOC123060013, LOC123060222, LOC123060839, LOC123061732, LOC123061813, LOC123062082, LOC123062920, LOC123063198, LOC123063246, LOC123064648, LOC123064650, LOC123066132, LOC123067055, LOC123068485, LOC123069390, LOC123069420, LOC123070318, LOC123070365, LOC123070504, LOC123070807, LOC123072105,
LOC123073856, LOC123074366, LOC123075969, LOC123076984, LOC123077911, LOC123078778, LOC123080225, LOC123080389, LOC123080436, LOC123081520, LOC123082249, LOC123082276, LOC123082536, LOC123084502, LOC123086506, LOC123087770, LOC123087771, LOC123087772, LOC123087773, LOC123088227, LOC123088457, LOC123088647, LOC123089410, LOC123091489, LOC123093425,
LOC123093601, LOC123093782, LOC123094510, LOC123094513, LOC123096155, LOC123096157, LOC123097570, LOC123097578, LOC123098700, LOC123100469, LOC123100471, LOC123100613, LOC123102161, LOC123102362, LOC123102363, LOC123102986, LOC123105397, LOC123105955, LOC123106001, LOC123108302, LOC123110307, LOC123110540, LOC123111135, LOC123114157, LOC123114162,
LOC123117194, LOC123117617, LOC123119339, LOC123119548, LOC123119556, LOC123119563, LOC123120158, LOC123121554, LOC123123650, LOC123123651, LOC123123654, LOC123126091, LOC123128015, LOC123132208, LOC123132397, LOC123136246, LOC123136458, LOC123137157, LOC123137538, LOC123137795, LOC123140058, LOC123143655, LOC123143748, LOC123143962, LOC123144881,
LOC123145109, LOC123145822, LOC123146972, LOC123147707, LOC123148610, LOC123148922, LOC123149072, LOC123149722, LOC123151437, LOC123152605, LOC123152755, LOC123153670, LOC123156694, LOC123157528, LOC123158295, LOC123159382, LOC123159636, LOC123159840, LOC123162439, LOC123163008, LOC123163667, LOC123163801, LOC123164583, LOC123164995, LOC123165473,
LOC123165897, LOC123167216, LOC123167446, LOC123168439, LOC123168549, LOC123169054, LOC123170575, LOC123171304, LOC123172679, LOC123175038, LOC123175054, LOC123175117, LOC123176060, LOC123177104, LOC123177181, LOC123180319, LOC123180551, LOC123180566, LOC123181091, LOC123182382, LOC123182627, LOC123182912, LOC123183095, LOC123184969, LOC123186567,
LOC123186733, LOC123187478, LOC123187755, LOC123187831, LOC123188256, LOC123189292, LOC123189984, LOC123190148, LOC123190443, LOC123190626, LOC123190975, LOC542788, LOC543118, LOC543357, LOC543452, LOC606348, TraesCS1A03G0536300, TraesCS1B03G0625800, TraesCS2A03G0019600, TraesCS2B03G0447900, TraesCS2B03G0448200, TraesCS2D03G1317900, TraesCS3A03G1264600, TraesCS3D03G0584800, TraesCS3D03G0606400,
TraesCS4D03G0153400, TraesCS4D03G0228400, TraesCS5A03G0171400, TraesCS5B03G0182100, TraesCS6A03G0612400, TraesCS7A03G0042200

GRF-GIF transcription factor complex (42):
LOC123086967 LOC123096017 LOC123041756 LOC123090965 LOC123169214 LOC123046556 LOC123054413 LOC123090638 LOC123088276 LOC123102766 LOC123087001 LOC123091007 LOC123130792 LOC123128605 LOC123185812 TraesCS6A03G0431300 LOC123134282 TraesCS6A03G0135900 LOC123092056 LOC123119911 LOC123086022 LOC123190269 LOC123145192 LOC123044798 TraesCS6B03G0531500
TraesCS6D03G0365200 LOC123049717 LOC123137890 LOC123145726 LOC123166486 LOC123188617 LOC123095990 LOC123095668 LOC123128103 LOC123149787 LOC123052800 TraesCS6A03G0920200 LOC123141646 LOC123110988 LOC123152045 LOC123138478 LOC123157195

Repression (99):
- LOC123044280 (ninja-family protein 2)
- LOC123052163 (ninja-family protein 3)
- LOC123057830 (factor of DNA methylation 2)
- LOC123058169 (protein SPEAR1)
- LOC123058508 (protein SPEAR3)
- LOC123060492
- LOC123060578 (NF-X1-type zinc finger protein NFXL2)
- LOC123060659 (COPII coat assembly protein sec16)
- LOC123060960 (protein TPR1)
- LOC123061441
- LOC123061443
- LOC123063089 (probable histone acetyltransferase HAC-like 1)
- LOC123065224 (protein SPEAR1)
- LOC123065599 (protein SPEAR3)
- LOC123067720 (protein NINJA homolog 1)
- LOC123068092 (ninja-family protein MODD-like)
- LOC123069038
- LOC123069144 (NF-X1-type zinc finger protein NFXL2-like)
- LOC123069234 (developmental and secondary metabolism regulator VEL1)
- LOC123069556 (protein TPR1)
- LOC123070083
- LOC123070086
- LOC123073991 (factor of DNA methylation 1-like)
- LOC123074355 (protein SPEAR1)
- LOC123074691 (protein SPEAR3)
- LOC123077562
- LOC123077668 (NF-X1-type zinc finger protein NFXL2)
- LOC123077749 (formin-like protein 20)
- LOC123078046 (protein TPR1)
- LOC123078535
- LOC123078536
- LOC123085081 (ninja-family protein MODD)
- LOC123085314 (protein TPR3)
- LOC123086617
- LOC123086618
- LOC123088304
- LOC123091361
- LOC123091362
- LOC123091366 (protein NINJA homolog 1)
- LOC123092728 (protein TPR3)
- LOC123092977 (ninja-family protein MODD)
- LOC123095065 (ninja-family protein MODD-like)
- LOC123095634 (uncharacterized LOC123095634)
- LOC123096334
- LOC123096335
- LOC123098023 (protein TPR3)
- LOC123098250 (ninja-family protein MODD)
- LOC123098562 (protein SPEAR3)
- LOC123107288 (uncharacterized LOC123107288)
- LOC123114500
- LOC123122621 (uncharacterized LOC123122621)
- LOC123123999
- LOC123125047 (uncharacterized LOC123125047)
- LOC123128935
- LOC123130996 (factor of DNA methylation 1)
- LOC123138295 (apical junction molecule)
- LOC123139622
- LOC123139623
- LOC123146092
- LOC123146093
- LOC123147107 (protein TOPLESS-RELATED PROTEIN 2)
- LOC123147900 (uncharacterized LOC123147900)
- LOC123148417
- LOC123149429 (uncharacterized LOC123149429)
- LOC123149554 (NF-X1-type zinc finger protein NFXL1)
- LOC123149570
- LOC123154264
- LOC123156101
- LOC123157229 (protein TOPLESS-RELATED PROTEIN 2)
- LOC123162302 (NF-X1-type zinc finger protein NFXL1)
- LOC123162671
- LOC123163027
- LOC123163775
- LOC123164980
- LOC123166684 (uncharacterized LOC123166684)
- LOC123168157 (uncharacterized LOC123168157)
- LOC123168161 (protein TOPLESS-RELATED PROTEIN 2)
- LOC123170495
- LOC123176247 (protein SPEAR3)
- LOC123181170 (protein SPEAR3)
- LOC123183047 (protein NINJA homolog 1)
- LOC123188019 (ninja-family protein 1)
- TraesCS1A03G0795400
- TraesCS1A03G0795500
- TraesCS1B03G0915200
- TraesCS1B03G0922900
- TraesCS1D03G0762800
- TraesCS1D03G0771300
- TraesCS2A03G1154200
- TraesCS3B03G0215000
- TraesCS3D03G1002100
- TraesCS3D03G1175100
- TraesCS4A03G0113600
- TraesCS4D03G0591500
- TraesCS7B03G0752800
- TraesCS7B03G1103800
- TraesCS7B03G1173400
- TraesCS7D03G0789400
- TraesCS7D03G1202600

Co-activator (37):
LOC123046769, LOC123054622, LOC123056766, LOC123058409, LOC123060480, LOC123060664, LOC123061600, LOC123061602, LOC123065699, LOC123068749, LOC123069028, LOC123069218, LOC123070229, LOC123077254, LOC123077555, LOC123077738, LOC123078671, LOC123087901, LOC123127627, LOC123137390, LOC123143202, LOC123144460, LOC123144734, LOC123147482, LOC123149701,
LOC123150416, LOC123156203, LOC123159766, LOC123163920, LOC123165682, LOC123166202, LOC123182865, LOC123190471, TraesCS3A03G0603700, TraesCS3B03G0685100, TraesCS3D03G0555400, TraesCS5B03G0134000

Co-activator (7):
LOC123061783, LOC123070420, LOC123070457, LOC123078864, LOC123104400, LOC123112707, LOC123125161

Co-regulator (18):
- LOC123145487 (pirin-like protein)
- LOC123117733 (pirin-like protein)
- LOC123123783 (pirin-like protein)
- LOC123082674 (pirin-like protein)
- LOC123117734 (pirin-like protein)
- LOC123123784 (pirin-like protein)
- LOC123114293 (pirin-like protein)
- LOC123125003 (pirin-like protein At1g50590)
- LOC123067973 (pirin-like protein)
- LOC123082672 (pirin-like protein)
- LOC123087640 (pirin-like protein)
- LOC123107241 (pirin-like protein At1g50590)
- LOC123116387 (pirin-like protein At1g50590)
- LOC123183067 (pirin-like protein)
- LOC123087642 (pirin-like protein)
- LOC123117735 (pirin-like protein)
- LOC123123781 (pirin-like protein)
- LOC123123782 (pirin-like protein)

NIN-like transcription factor superfamily (37):
LOC123045891, LOC123046309, LOC123053765, LOC123054166, LOC123054167, LOC123060841, LOC123069422, LOC123077913, LOC123086785, LOC123089987, LOC123093599, LOC123096181, LOC123098874, LOC123104721, LOC123105806, LOC123114064, LOC123122517, LOC123123553, LOC123132125, LOC123136144, LOC123143667, LOC123189646, LOC123190056, LOC123190057, RKD2,
TraesCS2B03G1076000, TraesCS5B03G0877500, TraesCS6A03G0804200, TraesCS6A03G0804500, TraesCS6B03G0953100, TraesCS6B03G0953200, TraesCS6D03G0680300, TraesCS7A03G0319300, TraesCS7A03G0438900, TraesCS7A03G1206100, TraesCS7B03G0097900, TraesCS7D03G0425300

AP2/ERF transcription factor superfamily (396):
LOC123073856, LOC123049097, TraesCS3B03G0661400, LOC778419, LOC123180551, LOC123047032, LOC123106779, LOC123134815, LOC100127080, LOC123136071, LOC123045342, LOC123115048, LOC123049786, LOC123182899, LOC123188660, LOC123040692, LOC123058091, LOC123181868, LOC123089250, LOC123134308, LOC123074266, LOC123151675, LOC123107152, LOC123145795, LOC123059942,
LOC123141527, LOC101290683, LOC123103837, LOC123128386, LOC123141621, LOC123054929, LOC123084036, LOC100127078, LOC123150946, TraesCS7B03G0868300, TraesCS7D03G0983800, LOC123120282, LOC123155011, LOC123111045, LOC123130301, LOC123159171, LOC123138659, LOC123107457, LOC123141561, LOC123070504, LOC123100469, LOC123095907, LOC123103790, LOC123126228, LOC123074896,
LOC123045061, LOC123141622, TraesCS5B03G0784400, LOC123142168, LOC123185044, LOC123156619, LOC123094985, LOC123180173, LOC543360, LOC123041836, LOC123158381, LOC123138224, LOC123041430, LOC123156541, LOC123134091, LOC100127079, LOC123123432, LOC123114666, LOC123134307, LOC123049801, TraesCS1A03G0687800, W73, LOC123105163, LOC123045962, LOC100415842,
LOC123049705, LOC123167810, LOC123147821, LOC123141491, LOC123182044, LOC123054930, LOC123041833, LOC123065800, LOC123058933, LOC123169121, LOC123180483, LOC123162484, LOC123145598, LOC123098633, LOC123074872, LOC123049721, LOC123180566, LOC123053183, LOC123049618, LOC123127208, LOC123168214, LOC123078705, LOC123185881, LOC123123462, LOC123143654,
LOC123141844, LOC123071550, LOC123137198, LOC123122970, LOC123185796, LOC123128373, TraesCS2A03G1196100, LOC123154804, LOC123049788, LOC123175117, LOC123145086, LOC123054882, LOC123041738, LOC123190702, LOC123185889, LOC123164048, TraesCS4B03G0001800, LOC123065993, LOC123171560, LOC123120931, LOC123096503, LOC123157531, LOC123071062, LOC123130769, LOC123130768,
LOC123143527, LOC123141593, LOC123144292, LOC123133736, LOC123049392, LOC123091548, TraesCS6A03G0828200, LOC101664694, TraesCS2B03G1328900, LOC123090051, LOC123068485, LOC123168612, LOC123185509, LOC123134334, LOC123134589, LOC123101223, LOC123093412, LOC123174213, LOC123082070, LOC123177104, LOC123046417, LOC123189098, LOC123054907, LOC123163333, LOC123190138,
LOC123167691, LOC123121565, LOC123132308, LOC123137413, LOC123180524, LOC123130737, LOC543014, LOC123083151, LOC123086451, LOC123047058, LOC123067356, LOC123141119, LOC123047119, LOC123148990, LOC123094870, LOC123076908, LOC123177107, LOC123089410, LOC123141595, LOC123058420, LOC123166971, LOC123128663, LOC123145449, LOC123166309, LOC123131194,
LOC123172575, LOC123126261, LOC123049415, LOC123049800, LOC123041822, LOC123162903, LOC123060741, LOC123127776, LOC123131347, LOC123092608, TraesCS7B03G0761600, LOC123148174, TraesCS6B03G1194400, LOC123175038, LOC778402, LOC123166284, LOC123185449, LOC123174943, LOC123121210, LOC123097100, LOC123176158, LOC123065673, LOC123152027, TraesCS4A03G1019300, LOC123116625,
LOC123164966, LOC123082261, LOC123079096, LOC123159838, TraesCS3D03G0606400, LOC778415, LOC123052607, LOC123043717, TraesCS6B03G0784500, LOC778412, LOC123099617, LOC123080032, LOC100127081, LOC123054259, LOC123138190, TraesCS2B03G0997800, LOC123170516, LOC123145488, LOC123078230, LOC123098614, LOC123120425, LOC123120758, LOC123111823, TraesCS4D03G0003700, LOC123137595,
LOC123190153, LOC123098175, LOC123097524, LOC123108302, LOC123102410, LOC123180479, LOC123065826, LOC123121601, LOC123074755, LOC123170241, LOC123041357, LOC123127287, LOC123124535, TraesCS4B03G0811400, TraesCS4D03G0727600, LOC123170149, LOC123188908, TraesCS6B03G0161700, LOC123190224, LOC123097578, LOC123052904, LOC123144486, TraesCS5D03G0720100, LOC542865, LOC123169277,
LOC123046489, TraesCS7B03G0772900, LOC123151232, LOC123092043, LOC123112960, LOC100049020, LOC123128475, LOC123174929, LOC123134184, LOC123091379, LOC123174921, LOC123172586, LOC123083921, LOC123093332, LOC123112069, LOC123169604, LOC123185880, LOC123136638, LOC123135055, LOC123171830, LOC123047120, LOC123058846, LOC123054261, LOC542960, LOC123130770,
LOC123170259, LOC543013, LOC123103480, TraesCS6B03G0314500, LOC123160577, LOC123099284, LOC123082543, LOC123163965, LOC123161119, LOC123094536, LOC123066132, LOC123042345, LOC123141846, LOC123142026, LOC123099768, LOC123117885, TraesCS5B03G0794400, LOC123175054, LOC123049789, LOC123076984, LOC123113452, LOC123099532, LOC123111683, TraesCS2A03G0908200, LOC123097570,
LOC123041823, LOC123176060, LOC123084749, LOC123089371, TraesCS6D03G0181600, LOC123048724, LOC123133841, LOC123127894, LOC123058573, LOC123182912, LOC123060013, LOC123057724, LOC123095153, LOC123134333, LOC123099956, LOC123130644, LOC123081551, LOC123103114, LOC123049351, LOC123119609, LOC123053832, LOC123093236, LOC123062300, LOC123127988, LOC123184775,
LOC123141122, LOC780679, LOC123182070, LOC123169041, LOC123041090, LOC123054868, LOC123127829, LOC123128343, LOC123054344, LOC123041761, TraesCS5B03G1184600, LOC123056016, LOC123134231, LOC123170140, LOC123061813, LOC123062842, LOC123066087, LOC123083024, LOC123125225, LOC123143655, LOC123077825, LOC123071687, TraesCS3A03G0787600, LOC123187507, LOC123116279,
LOC100192132, LOC123190720, LOC123041824, LOC123133734, TraesCS6A03G0223300, LOC123048754, TraesCS4B03G0120000, LOC123101594, LOC123134582, LOC123065492, LOC123125198, LOC123136808, LOC123185890, LOC123180131, LOC100127089, LOC123124900, LOC123081897, LOC123170777, LOC123167704, LOC123093601, LOC606371, LOC123081507, LOC100294700, TraesCS5A03G0759900, TraesCS6A03G0511700,
LOC123131002, LOC123100831, LOC123065201, LOC123092105, LOC123113928, LOC123094491, LOC123082219, LOC123075156, TraesCS4D03G0737200, LOC123064650, LOC123056414, LOC123134309, LOC123105609, LOC123151930, LOC123100471, LOC123110586, LOC123161243, LOC123107492, LOC123147829, LOC123150931, LOC123079885

AHL transcription factor superfamily (77):
- LOC123078471 (AT-hook motif nuclear-localized protein 23-like)
- LOC123137983 (AT-hook motif nuclear-localized protein 25)
- LOC123140923 (AT-hook motif nuclear-localized protein 20)
- LOC123049992 (AT-hook motif nuclear-localized protein 10)
- LOC123139969 (AT-hook motif nuclear-localized protein 9)
- LOC123141399 (AT-hook motif nuclear-localized protein 24-like)
- LOC123136024 (AT-hook motif nuclear-localized protein 2)
- LOC123104181 (AT-hook motif nuclear-localized protein 10)
- LOC123055294 (AT-hook motif nuclear-localized protein 9)
- TraesCS3D03G1096200
- LOC123165737 (AT-hook motif nuclear-localized protein 18-like)
- LOC123159846 (AT-hook motif nuclear-localized protein 27-like)
- TraesCS7B03G0095600
- LOC123129078 (AT-hook motif nuclear-localized protein 9)
- LOC123054512 (AT-hook motif nuclear-localized protein 23)
- LOC123125527 (AT-hook motif nuclear-localized protein 10)
- LOC123078005 (AT-hook motif nuclear-localized protein 16)
- LOC123134088 (AT-hook motif nuclear-localized protein 24)
- LOC123046649 (AT-hook motif nuclear-localized protein 10)
- LOC123190369 (AT-hook motif nuclear-localized protein 10)
- LOC123128172 (AT-hook motif nuclear-localized protein 25)
- LOC123106822 (AT-hook motif nuclear-localized protein 7)
- LOC123135718 (AT-hook motif nuclear-localized protein 20)
- LOC123152280 (AT-hook motif nuclear-localized protein 27)
- LOC123191120 (AT-hook motif nuclear-localized protein 9)
- LOC123058219 (AT-hook motif nuclear-localized protein 19)
- LOC123094965 (AT-hook motif nuclear-localized protein 22)
- LOC123095556 (AT-hook motif nuclear-localized protein 20)
- LOC123150914 (AT-hook motif nuclear-localized protein 4-like)
- LOC123082528 (AT-hook motif nuclear-localized protein 20)
- TraesCS7B03G0388200
- LOC123151279 (AT-hook motif nuclear-localized protein 10)
- LOC123142183 (AT-hook motif nuclear-localized protein 20)
- LOC123135103 (AT-hook motif nuclear-localized protein 20)
- LOC123167718 (AT-hook motif nuclear-localized protein 1)
- LOC123165401 (AT-hook motif nuclear-localized protein 18-like)
- TraesCS3A03G1152500
- LOC123181444 (AT-hook motif nuclear-localized protein 10)
- LOC123112422 (AT-hook motif nuclear-localized protein 10)
- LOC123129048 (AT-hook motif nuclear-localized protein 20)
- LOC123121367 (uncharacterized LOC123121367)
- LOC123167504 (AT-hook motif nuclear-localized protein 23)
- LOC123147258 (AT-hook motif nuclear-localized protein 23)
- LOC123116301 (AT-hook motif nuclear-localized protein 17)
- LOC123163873 (AT-hook motif nuclear-localized protein 23-like)
- LOC123085966 (AT-hook motif nuclear-localized protein 23-like)
- LOC123130548 (AT-hook motif nuclear-localized protein 24)
- LOC123155590 (AT-hook motif nuclear-localized protein 4-like)
- LOC123115933 (AT-hook motif nuclear-localized protein 7)
- LOC123131969 (AT-hook motif nuclear-localized protein 2)
- LOC123145270 (AT-hook motif nuclear-localized protein 25)
- LOC123085418 (AT-hook motif nuclear-localized protein 19)
- LOC123147513 (AT-hook motif nuclear-localized protein 1)
- LOC123115929 (AT-hook motif nuclear-localized protein 7)
- LOC123130133 (AT-hook motif nuclear-localized protein 20)
- LOC123054514 (AT-hook motif nuclear-localized protein 10)
- LOC123157373 (AT-hook motif nuclear-localized protein 25)
- LOC123149965 (AT-hook motif nuclear-localized protein 25)
- LOC123166215 (AT-hook motif nuclear-localized protein 2)
- LOC123149928 (AT-hook motif nuclear-localized protein 9)
- LOC123165364 (AT-hook motif nuclear-localized protein 4-like)
- LOC123190367 (AT-hook motif nuclear-localized protein 23)
- TraesCS3B03G1373300
- LOC123163681 (AT-hook motif nuclear-localized protein 10)
- LOC123124932 (AT-hook motif nuclear-localized protein 17)
- LOC123082889 (AT-hook motif nuclear-localized protein 18)
- LOC123160452 (AT-hook motif nuclear-localized protein 23-like)
- LOC123046643 (AT-hook motif nuclear-localized protein 23)
- LOC123121939 (AT-hook motif nuclear-localized protein 10-like)
- LOC123160221 (AT-hook motif nuclear-localized protein 1)
- LOC123124564 (AT-hook motif nuclear-localized protein 7)
- LOC123143489 (AT-hook motif nuclear-localized protein 2)
- LOC123097930 (AT-hook motif nuclear-localized protein 29)
- LOC123107175 (AT-hook motif nuclear-localized protein 17)
- LOC123094124 (AT-hook motif nuclear-localized protein 20)
- LOC123065279 (AT-hook motif nuclear-localized protein 23)
- LOC123152499 (AT-hook motif nuclear-localized protein 18-like)

Transcription factor (27):
- LOC123062124 (protein tesmin/TSO1-like CXC 5)
- LOC123062004 (protein tesmin/TSO1-like CXC 3)
- LOC123147849 (protein tesmin/TSO1-like CXC 5)
- LOC123051681 (protein tesmin/TSO1-like CXC 5)
- LOC123119459 (protein tesmin/TSO1-like CXC 5)
- LOC123061462 (protein tesmin/TSO1-like CXC 2)
- LOC123168266 (protein tesmin/TSO1-like CXC 5)
- LOC123102277 (protein tesmin/TSO1-like CXC 5)
- LOC123139374 (protein tesmin/TSO1-like CXC 3)
- LOC123070848 (protein tesmin/TSO1-like CXC 5)
- LOC123176018 (protein tesmin/TSO1-like CXC 2)
- LOC123095710 (protein tesmin/TSO1-like CXC 3)
- LOC123078549 (protein tesmin/TSO1-like CXC 2)
- LOC123070106 (protein tesmin/TSO1-like CXC 2)
- LOC123182562 (protein tesmin/TSO1-like CXC 3)
- LOC123110463 (protein lin-54-like)
- LOC123102271 (protein tesmin/TSO1-like CXC 2)
- LOC123050654 (protein tesmin/TSO1-like CXC 2)
- LOC123184807 (protein tesmin/TSO1-like CXC 5)
- LOC123098311 (protein tesmin/TSO1-like CXC 2)
- LOC123043820 (protein tesmin/TSO1-like CXC 5)
- LOC123119457 (protein tesmin/TSO1-like CXC 2)
- LOC123090699 (protein tesmin/TSO1-like CXC 2)
- LOC123158979 (protein tesmin/TSO1-like CXC 5)
- LOC123110465 (protein tesmin/TSO1-like CXC 4)
- LOC123087256 (protein tesmin/TSO1-like CXC 2)
- LOC123079240 (protein tesmin/TSO1-like CXC 5)

MapMan bin: RNA biosynthesis > transcriptional regulation
Identifier: 15.5
Parent bin: RNA biosynthesis
Child terms with annotated genes: RNA biosynthesis > transcriptional regulation > C2C2 transcription factor superfamily (265); RNA biosynthesis > transcriptional regulation > transcription factor (E2F) (18); RNA biosynthesis > transcriptional regulation > transcription factor (EIL) (20); RNA biosynthesis > transcriptional regulation > transcription factor (GRAS) (180); RNA biosynthesis > transcriptional regulation > transcription factor (HSF) (76); RNA biosynthesis > transcriptional regulation > transcription factor (MADS/AGL) (280); RNA biosynthesis > transcriptional regulation > transcription factor (C2H2-ZF) (381); RNA biosynthesis > transcriptional regulation > transcription factor (C3H-ZF) (96); RNA biosynthesis > transcriptional regulation > transcription factor (NAC) (452); RNA biosynthesis > transcriptional regulation > transcription factor (SBP) (56); RNA biosynthesis > transcriptional regulation > transcription factor (TCP) (60); RNA biosynthesis > transcriptional regulation > MYB  transcription factor superfamily (701); RNA biosynthesis > transcriptional regulation > transcription factor (Trihelix) (62); RNA biosynthesis > transcriptional regulation > transcription factor (TUB) (36); RNA biosynthesis > transcriptional regulation > WRKY transcription factor activity (305); RNA biosynthesis > transcriptional regulation > transcription factor (ARR-B) (35); RNA biosynthesis > transcriptional regulation > transcription factor (AS2/LOB) (88); RNA biosynthesis > transcriptional regulation > transcription factor (ARID) (12); RNA biosynthesis > transcriptional regulation > transcription factor (CAMTA) (17); RNA biosynthesis > transcriptional regulation > transcription factor (ELF3) (3); RNA biosynthesis > transcriptional regulation > transcription factor (GeBP) (22); RNA biosynthesis > transcriptional regulation > transcription factor (PHD) (21); RNA biosynthesis > transcriptional regulation > Homeobox  transcription factor superfamily (313); RNA biosynthesis > transcriptional regulation > transcription factor (bHLH) (567); RNA biosynthesis > transcriptional regulation > transcription factor (S1Fa) (3); RNA biosynthesis > transcriptional regulation > transcription factor (BBR/BPC) (6); RNA biosynthesis > transcriptional regulation > transcription factor (BSD) (27); RNA biosynthesis > transcriptional regulation > transcription factor (VOZ) (6); RNA biosynthesis > transcriptional regulation > transcription factor (OFP) (99); RNA biosynthesis > transcriptional regulation > phosphatase-type transcription factor (DBP) (17); RNA biosynthesis > transcriptional regulation > transcription factor (BZR) (19); RNA biosynthesis > transcriptional regulation > transcription factor (LFY) (3); RNA biosynthesis > transcriptional regulation > transcription factor (LIM) (17); RNA biosynthesis > transcriptional regulation > bZIP  transcription factor superfamily (281); RNA biosynthesis > transcriptional regulation > transcription factor (HRT) (2); RNA biosynthesis > transcriptional regulation > transcription factor (PLATZ) (47); RNA biosynthesis > transcriptional regulation > transcription factor (ULT) (3); RNA biosynthesis > transcriptional regulation > transcription factor (TIFY) (39); RNA biosynthesis > transcriptional regulation > transcription factor (SRS) (15); RNA biosynthesis > transcriptional regulation > transcription factor (HUA2) (8); RNA biosynthesis > transcriptional regulation > transcription factor (DPB3) (6); RNA biosynthesis > transcriptional regulation > NF-Y transcription factor complex (88); RNA biosynthesis > transcriptional regulation > B3  transcription factor superfamily (206); RNA biosynthesis > transcriptional regulation > GRF-GIF transcription factor complex (42); RNA biosynthesis > transcriptional regulation > transcriptional repression (99); RNA biosynthesis > transcriptional regulation > transcriptional co-activator (BET/GTE) (37); RNA biosynthesis > transcriptional regulation > transcriptional co-activator (P15) (7); RNA biosynthesis > transcriptional regulation > transcriptional co-regulator (Pirin) (18); RNA biosynthesis > transcriptional regulation > NIN-like  transcription factor superfamily (37); RNA biosynthesis > transcriptional regulation > AP2/ERF  transcription factor superfamily (396); RNA biosynthesis > transcriptional regulation > AHL transcription factor superfamily (77); RNA biosynthesis > transcriptional regulation > transcription factor (TCX/CPP) (27)
